MapMan bin: Protein translocation > endoplasmic reticulum > co-translational insertion system > Sec61 subcomplex > subunit beta
Species: Selaginella moellendorffii
Database: MapMan bin assignment (PLAZA 5.0)
Identifier: 23.3.1.3.2
Parent bin: Protein translocation > endoplasmic reticulum > co-translational insertion system > Sec61 subcomplex

Genes assigned to this bin (1):
- SMO119G0386
